Purine metabolism - Luidia clathrata (European starfish)
KEGG pathway arun00230
Organism: Luidia clathrata (European starfish) (Eukaryotes > Animals > other Deuterostomes > Echinoderms)
The steps and any description are KEGG's general ones. This genome's genes are matched to them by orthology.
Class: Metabolism > Nucleotide metabolism

De novo purine biosynthesis, PRPP + glutamine => IMP (module M00048, complete in this genome):
1) 5-Phospho-alpha-D-ribose 1-diphosphate + L-Glutamine => 5-Phosphoribosylamine. 5-Phosphoribosylamine + Diphosphate + L-Glutamate <=> L-Glutamine + 5-Phospho-alpha-D-ribose 1-diphosphate + H2O (R01072, EC 2.4.2.14). Catalysed by amidophosphoribosyltransferase: 117293332.
2) 5-Phosphoribosylamine => 5'-Phosphoribosylglycinamide. ATP + 5-Phosphoribosylamine + Glycine <=> ADP + Orthophosphate + 5'-Phosphoribosylglycinamide (R04144, EC 6.3.4.13). Catalysed by phosphoribosylamine--glycine ligase / phosphoribosylglycinamide formyltransferase / phosphoribosylformylglycinamidine cyclo-ligase: 117296595.
3) 5'-Phosphoribosylglycinamide => 5'-Phosphoribosyl-N-formylglycinamide. 10-Formyltetrahydrofolate + 5'-Phosphoribosylglycinamide <=> Tetrahydrofolate + 5'-Phosphoribosyl-N-formylglycinamide (R04325, EC 2.1.2.2). Catalysed by phosphoribosylamine--glycine ligase / phosphoribosylglycinamide formyltransferase / phosphoribosylformylglycinamidine cyclo-ligase: 117296595.
4) 5'-Phosphoribosyl-N-formylglycinamide => 2-(Formamido)-N1-(5'-phosphoribosyl)acetamidine. ATP + 5'-Phosphoribosyl-N-formylglycinamide + L-Glutamine + H2O <=> ADP + Orthophosphate + 2-(Formamido)-N1-(5'-phosphoribosyl)acetamidine + L-Glutamate (R04463, EC 6.3.5.3). Catalysed by phosphoribosylformylglycinamidine synthase: 117293521.
5) 2-(Formamido)-N1-(5'-phosphoribosyl)acetamidine => Aminoimidazole ribotide. ATP + 2-(Formamido)-N1-(5'-phosphoribosyl)acetamidine <=> ADP + Orthophosphate + Aminoimidazole ribotide (R04208, EC 6.3.3.1). Catalysed by phosphoribosylamine--glycine ligase / phosphoribosylglycinamide formyltransferase / phosphoribosylformylglycinamidine cyclo-ligase: 117296595.
6) Aminoimidazole ribotide => 5-Carboxyamino-1-(5-phospho-D-ribosyl)imidazole. Reaction R07404. No gene is listed for this step.
7) 5-Carboxyamino-1-(5-phospho-D-ribosyl)imidazole <=> 1-(5-Phospho-D-ribosyl)-5-amino-4-imidazolecarboxylate. Reaction R07405. No gene is listed for this step.
* Alternative to steps 6-7: Aminoimidazole ribotide <=> 1-(5-Phospho-D-ribosyl)-5-amino-4-imidazolecarboxylate. 1-(5-Phospho-D-ribosyl)-5-amino-4-imidazolecarboxylate <=> Aminoimidazole ribotide + CO2 (R04209, EC 4.1.1.21). Catalysed by phosphoribosylaminoimidazole carboxylase / phosphoribosylaminoimidazole-succinocarboxamide synthase: 117293910.
8) 1-(5-Phospho-D-ribosyl)-5-amino-4-imidazolecarboxylate <=> 1-(5'-Phosphoribosyl)-5-amino-4-(N-succinocarboxamide)-imidazole. ATP + 1-(5-Phospho-D-ribosyl)-5-amino-4-imidazolecarboxylate + L-Aspartate <=> ADP + Orthophosphate + 1-(5'-Phosphoribosyl)-5-amino-4-(N-succinocarboxamide)-imidazole (R04591, EC 6.3.2.6). Catalysed by phosphoribosylaminoimidazole carboxylase / phosphoribosylaminoimidazole-succinocarboxamide synthase: 117293910.
9) 1-(5'-Phosphoribosyl)-5-amino-4-(N-succinocarboxamide)-imidazole <=> 1-(5'-Phosphoribosyl)-5-amino-4-imidazolecarboxamide. 1-(5'-Phosphoribosyl)-5-amino-4-(N-succinocarboxamide)-imidazole <=> Fumarate + 1-(5'-Phosphoribosyl)-5-amino-4-imidazolecarboxamide (R04559, EC 4.3.2.2). Catalysed by adenylosuccinate lyase: 117292322.
10) 1-(5'-Phosphoribosyl)-5-amino-4-imidazolecarboxamide => 1-(5'-Phosphoribosyl)-5-formamido-4-imidazolecarboxamide. 10-Formyltetrahydrofolate + 1-(5'-Phosphoribosyl)-5-amino-4-imidazolecarboxamide <=> Tetrahydrofolate + 1-(5'-Phosphoribosyl)-5-formamido-4-imidazolecarboxamide (R04560, EC 2.1.2.3). Catalysed by phosphoribosylaminoimidazolecarboxamide formyltransferase / IMP cyclohydrolase: 117288121.
11) 1-(5'-Phosphoribosyl)-5-formamido-4-imidazolecarboxamide <=> IMP. IMP + H2O <=> 1-(5'-Phosphoribosyl)-5-formamido-4-imidazolecarboxamide (R01127, EC 3.5.4.10). Catalysed by phosphoribosylaminoimidazolecarboxamide formyltransferase / IMP cyclohydrolase: 117288121.

Adenine ribonucleotide degradation, AMP => Urate (module M00958, complete in this genome):
1) AMP => IMP. AMP + H2O <=> IMP + Ammonia (R00181, EC 3.5.4.6). Catalysed by AMP deaminase: 117301403.
2) IMP => Inosine. IMP + H2O <=> Inosine + Orthophosphate (R01126, EC 3.1.3.5). Catalysed by 5'-nucleotidase: 117289715, 117294475; 5'-nucleotidase: 117295825, 117296289, 117296290, 117296482, 117297028.
3) From the substrate of step 1: AMP => Adenosine. AMP + H2O <=> Adenosine + Orthophosphate (R00183, EC 3.1.3.5). Catalysed by 5'-nucleotidase: 117289715, 117294475; 5'-nucleotidase: 117295825, 117296289, 117296290, 117296482, 117297028.
4) Adenosine => Inosine. Adenosine + H2O <=> Inosine + Ammonia (R01560, EC 3.5.4.4). Catalysed by adenosine deaminase: 117289356, 117300727; adenosine deaminase CECR1: 117305242.
5) Inosine <=> Hypoxanthine. Inosine + Orthophosphate <=> Hypoxanthine + alpha-D-Ribose 1-phosphate (R01863, EC 2.4.2.1). Catalysed by purine-nucleoside phosphorylase: 117289264, 117296014.
6) Hypoxanthine => Xanthine. Hypoxanthine + NAD+ + H2O <=> Xanthine + NADH + H+ (R01768, EC 1.17.1.4). Catalysed by xanthine dehydrogenase/oxidase: 117289013, 117289616, 117304530. Alternatively: Hypoxanthine + Oxygen + H2O <=> Xanthine + Hydrogen peroxide (R01769, EC 1.17.3.2). Catalysed by xanthine dehydrogenase/oxidase: 117289013, 117289616, 117304530.
7) Xanthine => Urate. Xanthine + NAD+ + H2O <=> Urate + NADH + H+ (R02103, EC 1.17.1.4). Catalysed by xanthine dehydrogenase/oxidase: 117289013, 117289616, 117304530. Alternatively: Xanthine + H2O + Oxygen <=> Urate + Hydrogen peroxide (R02107, EC 1.17.3.2). Catalysed by xanthine dehydrogenase/oxidase: 117289013, 117289616, 117304530.

Purine degradation, xanthine => urea (module M00546, complete in this genome):
1) Xanthine => Urate. Reaction R02103 (117289013, 117289616, 117304530), as in step 7 of module M00958. Alternatively: Reaction R02107 (117289013, 117289616, 117304530), as in step 7 of module M00958.
2) Urate => 5-Hydroxyisourate. Urate + Oxygen + H2O <=> 5-Hydroxyisourate + Hydrogen peroxide (R02106, EC 1.7.3.3). Catalysed by urate oxidase: 117303010, 117303012.
3) 5-Hydroxyisourate => 5-Hydroxy-2-oxo-4-ureido-2,5-dihydro-1H-imidazole-5-carboxylate. 5-Hydroxyisourate + H2O <=> 5-Hydroxy-2-oxo-4-ureido-2,5-dihydro-1H-imidazole-5-carboxylate (R06601, EC 3.5.2.17). Catalysed by 5-hydroxyisourate hydrolase: 117293202.
4) 5-Hydroxy-2-oxo-4-ureido-2,5-dihydro-1H-imidazole-5-carboxylate => (S)-Allantoin. 5-Hydroxy-2-oxo-4-ureido-2,5-dihydro-1H-imidazole-5-carboxylate <=> (S)-Allantoin + CO2 (R06604, EC 4.1.1.97). Catalysed by 2-oxo-4-hydroxy-4-carboxy-5-ureidoimidazoline decarboxylase: 117295282, 117295346.
5) (S)-Allantoin <=> Allantoate. (S)-Allantoin + H2O <=> Allantoate (R02425, EC 3.5.2.5). Catalysed by allantoinase: 117302215.
6) Allantoate <=> Urea. Allantoate + H2O <=> (S)-Ureidoglycolate + Urea (R02422, EC 3.5.3.4). Catalysed by allantoicase: 117294792.

Adenine ribonucleotide biosynthesis, IMP => ADP,ATP (module M00049, complete in this genome):
1) IMP => N6-(1,2-Dicarboxyethyl)-AMP. GTP + IMP + L-Aspartate <=> GDP + Orthophosphate + N6-(1,2-Dicarboxyethyl)-AMP (R01135, EC 6.3.4.4). Catalysed by adenylosuccinate synthase: 117293512.
2) N6-(1,2-Dicarboxyethyl)-AMP => AMP. N6-(1,2-Dicarboxyethyl)-AMP <=> Fumarate + AMP (R01083, EC 4.3.2.2). Catalysed by adenylosuccinate lyase: 117292322.
3) AMP <=> ADP. ATP + AMP <=> 2 ADP (R00127, EC 2.7.4.3). Catalysed by adenylate kinase: 117300676, 117302888, 117305853; adenylate kinase: 117295364; adenylate/nucleoside-diphosphate kinase: 117296483. Alternatively: Nucleoside triphosphate + AMP <=> NDP + ADP (R00333, EC 2.7.4.10). Catalysed by nucleoside-triphosphate--adenylate kinase: 117298054.
4) ADP <=> ATP. ATP + NDP <=> ADP + Nucleoside triphosphate (R00331, EC 2.7.4.6). Catalysed by nucleoside-diphosphate kinase: 117293671, 117298643, 117304582; adenylate/nucleoside-diphosphate kinase: 117296483.

Guanine ribonucleotide biosynthesis, IMP => GDP,GTP (module M00050, complete in this genome):
1) IMP => Xanthosine 5'-phosphate. IMP + NAD+ + H2O <=> Xanthosine 5'-phosphate + NADH + H+ (R01130, EC 1.1.1.205). Catalysed by IMP dehydrogenase: 117302845.
2) Xanthosine 5'-phosphate => GMP. ATP + Xanthosine 5'-phosphate + Ammonia <=> AMP + Diphosphate + GMP (R01230, EC 6.3.5.2). Catalysed by GMP synthase (glutamine-hydrolysing): 117302399. Alternatively: ATP + Xanthosine 5'-phosphate + L-Glutamine + H2O <=> AMP + Diphosphate + GMP + L-Glutamate (R01231, EC 6.3.5.2). Catalysed by GMP synthase (glutamine-hydrolysing): 117302399.
3) GMP <=> GDP. ATP + GMP <=> ADP + GDP (R00332, EC 2.7.4.8). Catalysed by guanylate kinase: 117291724.
4) GDP <=> GTP. ATP + GDP <=> ADP + GTP (R00330, EC 2.7.4.6). Catalysed by nucleoside-diphosphate kinase: 117293671, 117298643, 117304582; adenylate/nucleoside-diphosphate kinase: 117296483.

Guanine ribonucleotide degradation, GMP => Urate (module M00959, complete in this genome):
1) GMP => Guanosine. GMP + H2O <=> Guanosine + Orthophosphate (R01227, EC 3.1.3.5). Catalysed by 5'-nucleotidase: 117289715, 117294475; 5'-nucleotidase: 117295825, 117296289, 117296290, 117296482, 117297028.
2) Guanosine <=> Guanine. Guanosine + Orthophosphate <=> Guanine + alpha-D-Ribose 1-phosphate (R02147, EC 2.4.2.1). Catalysed by purine-nucleoside phosphorylase: 117289264, 117296014.
3) Guanine => Xanthine. Guanine + H2O <=> Xanthine + Ammonia (R01676, EC 3.5.4.3). Catalysed by guanine deaminase: 117288346.
4) Xanthine => Urate. Reaction R02103 (117289013, 117289616, 117304530), as in step 7 of module M00958. Alternatively: Reaction R02107 (117289013, 117289616, 117304530), as in step 7 of module M00958.

Deoxyribonucleotide biosynthesis, ADP/GDP/CDP/UDP => dATP/dGTP/dCTP/dUTP (module M00053, complete in this genome):
1) ADP => dADP. dADP + Thioredoxin disulfide + H2O <=> Thioredoxin + ADP (R02017, EC 1.17.4.1). Catalysed by ribonucleoside-diphosphate reductase subunit M1: 117293646; ribonucleoside-diphosphate reductase subunit M2: 117297388, 117304702.
2) dADP <=> dATP. ATP + dADP <=> ADP + dATP (R01137, EC 2.7.4.6). Catalysed by nucleoside-diphosphate kinase: 117293671, 117298643, 117304582; adenylate/nucleoside-diphosphate kinase: 117296483.
3) New starting compound: GDP => dGDP. dGDP + Thioredoxin disulfide + H2O <=> GDP + Thioredoxin (R02019, EC 1.17.4.1). Catalysed by ribonucleoside-diphosphate reductase subunit M1: 117293646; ribonucleoside-diphosphate reductase subunit M2: 117297388, 117304702.
4) dGDP <=> dGTP. ATP + dGDP <=> ADP + dGTP (R01857, EC 2.7.4.6). Catalysed by nucleoside-diphosphate kinase: 117293671, 117298643, 117304582; adenylate/nucleoside-diphosphate kinase: 117296483.
5) New starting compound: CDP => dCDP. dCDP + Thioredoxin disulfide + H2O <=> Thioredoxin + CDP (R02024, EC 1.17.4.1). Catalysed by ribonucleoside-diphosphate reductase subunit M1: 117293646; ribonucleoside-diphosphate reductase subunit M2: 117297388, 117304702.
6) dCDP => dCTP. ATP + dCDP <=> ADP + dCTP (R02326, EC 2.7.4.6). Catalysed by nucleoside-diphosphate kinase: 117293671, 117298643, 117304582; adenylate/nucleoside-diphosphate kinase: 117296483.
7) New starting compound: UDP => dUDP. dUDP + Thioredoxin disulfide + H2O <=> Thioredoxin + UDP (R02018, EC 1.17.4.1). Catalysed by ribonucleoside-diphosphate reductase subunit M1: 117293646; ribonucleoside-diphosphate reductase subunit M2: 117297388, 117304702.
8) dUDP => dUTP. ATP + dUDP <=> ADP + dUTP (R02331, EC 2.7.4.6). Catalysed by nucleoside-diphosphate kinase: 117293671, 117298643, 117304582; adenylate/nucleoside-diphosphate kinase: 117296483.

Further reactions:
* D-Ribose 5-phosphate => 5-Phospho-alpha-D-ribose 1-diphosphate. ATP + D-Ribose 5-phosphate <=> AMP + 5-Phospho-alpha-D-ribose 1-diphosphate (R01049, EC 2.7.6.1). Catalysed by ribose-phosphate pyrophosphokinase: 117293856.
* 1-(5'-Phosphoribosyl)-5-amino-4-imidazolecarboxamide <=> 5-Amino-4-imidazolecarboxyamide. 1-(5'-Phosphoribosyl)-5-amino-4-imidazolecarboxamide + Diphosphate <=> 5-Amino-4-imidazolecarboxyamide + 5-Phospho-alpha-D-ribose 1-diphosphate (R04378, EC 2.4.2.7). Catalysed by adenine phosphoribosyltransferase: 117289263.
* Hypoxanthine => IMP. IMP + Diphosphate <=> Hypoxanthine + 5-Phospho-alpha-D-ribose 1-diphosphate (R01132, EC 2.4.2.8). Catalysed by hypoxanthine phosphoribosyltransferase: 117300393.
* Adenine <=> Deoxyadenosine. Deoxyadenosine + Orthophosphate <=> Adenine + 2-Deoxy-D-ribose 1-phosphate (R02557, EC 2.4.2.1). Catalysed by purine-nucleoside phosphorylase: 117289264, 117296014.
* dAMP <=> dADP. ATP + dAMP <=> ADP + dADP (R01547, EC 2.7.4.3). Catalysed by adenylate kinase: 117300676, 117302888, 117305853; adenylate kinase: 117295364; adenylate/nucleoside-diphosphate kinase: 117296483.
* dAMP <=> Deoxyadenosine. dAMP + H2O <=> Deoxyadenosine + Orthophosphate (R02088, EC 3.1.3.5, 3.1.3.89). Catalysed by 5'-nucleotidase: 117289715, 117294475; 5'-deoxynucleotidase: 117301191; 5'-nucleotidase: 117295825, 117296289, 117296290, 117296482, 117297028.
* Deoxyadenosine => Deoxyinosine. Deoxyadenosine + H2O <=> Deoxyinosine + Ammonia (R02556, EC 3.5.4.4). Catalysed by adenosine deaminase: 117289356, 117300727; adenosine deaminase CECR1: 117305242.
* Deoxyinosine <=> Hypoxanthine. Deoxyinosine + Orthophosphate <=> Hypoxanthine + 2-Deoxy-D-ribose 1-phosphate (R02748, EC 2.4.2.1). Catalysed by purine-nucleoside phosphorylase: 117289264, 117296014.
* Adenine => 8-Hydroxyadenine. Adenine + NAD+ + H2O <=> 8-Hydroxyadenine + NADH + H+ (R12987, EC 1.17.1.4). Catalysed by xanthine dehydrogenase/oxidase: 117289013, 117289616, 117304530.
* 8-Hydroxyadenine => 2,8-Dihydroxyadenine. 8-Hydroxyadenine + NAD+ + H2O <=> 2,8-Dihydroxyadenine + NADH + H+ (R12988, EC 1.17.1.4). Catalysed by xanthine dehydrogenase/oxidase: 117289013, 117289616, 117304530.
* 8-Hydroxyadenine => 2,8-Dihydroxyadenine. 8-Hydroxyadenine + H2O + Oxygen <=> 2,8-Dihydroxyadenine + Hydrogen peroxide (R12990, EC 1.17.3.2). Catalysed by xanthine dehydrogenase/oxidase: 117289013, 117289616, 117304530.
* Adenine => 8-Hydroxyadenine. Adenine + H2O + Oxygen <=> 8-Hydroxyadenine + Hydrogen peroxide (R12989, EC 1.17.3.2). Catalysed by xanthine dehydrogenase/oxidase: 117289013, 117289616, 117304530.
* AMP <=> Adenine. AMP + Diphosphate <=> Adenine + 5-Phospho-alpha-D-ribose 1-diphosphate (R00190, EC 2.4.2.7). Catalysed by adenine phosphoribosyltransferase: 117289263.
* Adenosine <=> AMP. ATP + Adenosine <=> ADP + AMP (R00185, EC 2.7.1.20). Catalysed by adenosine kinase: 117303683.
* Adenosine <=> Adenine. Adenosine + Orthophosphate <=> Adenine + alpha-D-Ribose 1-phosphate (R01561, EC 2.4.2.1). Catalysed by purine-nucleoside phosphorylase: 117289264, 117296014.
* Xanthine => Xanthosine 5'-phosphate. Xanthosine 5'-phosphate + Diphosphate <=> Xanthine + 5-Phospho-alpha-D-ribose 1-diphosphate (R02142, EC 2.4.2.8). Catalysed by hypoxanthine phosphoribosyltransferase: 117300393.
* Xanthosine 5'-phosphate => Xanthosine. Xanthosine 5'-phosphate + H2O <=> Xanthosine + Orthophosphate (R02719, EC 3.1.3.5). Catalysed by 5'-nucleotidase: 117289715, 117294475; 5'-nucleotidase: 117295825, 117296289, 117296290, 117296482, 117297028.
* Xanthosine <=> Xanthine. Xanthosine + Orthophosphate <=> Xanthine + alpha-D-Ribose 1-phosphate (R02297, EC 2.4.2.1). Catalysed by purine-nucleoside phosphorylase: 117289264, 117296014.
* ADP => AMP. ADP + H2O <=> AMP + Orthophosphate (R00122, EC 3.6.1.5). Catalysed by apyrase: 117294572, 117294667, 117294838, 117294881.
* P1,P4-Bis(5'-adenosyl)tetraphosphate => ATP. P1,P4-Bis(5'-adenosyl)tetraphosphate + H2O <=> ATP + AMP (R00184, EC 3.6.1.17). Catalysed by bis(5'-nucleosidyl)-tetraphosphatase: 117296073.
* ATP => ADP. ATP + H2O <=> ADP + Orthophosphate (R00086, EC 3.6.1.15, 3.6.1.5). Catalysed by apyrase: 117294572, 117294667, 117294838, 117294881; nucleoside-triphosphatase: 117297538.
* ATP => AMP. ATP + H2O <=> AMP + Diphosphate (R00087, EC 3.6.1.9). Catalysed by ectonucleotide pyrophosphatase/phosphodiesterase family member 1/3: 117304603, 117304634, 117304801.
* ATP => 3',5'-Cyclic AMP. ATP <=> 3',5'-Cyclic AMP + Diphosphate (R00089, EC 4.6.1.1). Catalysed by adenylate cyclase 2: 117289612; adenylate cyclase 3: 117300756; adenylate cyclase 5: 117300271; adenylate cyclase 9: 117294031; adenylate cyclase 10: 117287982.
* 3',5'-Cyclic AMP => AMP. 3',5'-Cyclic AMP + H2O <=> AMP (R00191, EC 3.1.4.17, 3.1.4.53). Catalysed by cAMP-specific phosphodiesterase 4: 117306356; dual 3',5'-cyclic-AMP and -GMP phosphodiesterase 11: 117288449, 117303718; calcium/calmodulin-dependent 3',5'-cyclic nucleotide phosphodiesterase: 117291173; high affinity cAMP-specific 3',5'-cyclic phosphodiesterase 7: 117304744; high affinity cAMP-specific and IBMX-insensitive 3',5'-cyclic phosphodiesterase 8: 117295510; cAMP and cAMP-inhibited cGMP 3',5'-cyclic phosphodiesterase 10: 117296761, 117304383; cGMP-inhibited 3',5'-cyclic phosphodiesterase A: 117291490.
* GMP => IMP. IMP + Ammonia + NADP+ <=> GMP + NADPH + H+ (R01134, EC 1.7.1.7). Catalysed by GMP reductase: 117305970.
* Guanine => GMP. GMP + Diphosphate <=> Guanine + 5-Phospho-alpha-D-ribose 1-diphosphate (R01229, EC 2.4.2.8). Catalysed by hypoxanthine phosphoribosyltransferase: 117300393.
* GDP => GMP. GDP + H2O <=> GMP + Orthophosphate (R00328, EC 3.6.1.5, 3.6.1.6). Catalysed by apyrase: 117294572, 117294667, 117294838, 117294881; ectonucleoside triphosphate diphosphohydrolase 5/6: 117294352; soluble calcium-activated nucleotidase 1: 117293052; ectonucleoside triphosphate diphosphohydrolase 4: 117294989.
* dGTP => dGMP. dGTP + H2O <=> dGMP + Diphosphate (R01855, EC 3.6.1.-). Catalysed by XTP/dITP diphosphohydrolase: 117302969.
* dGMP <=> Deoxyguanosine. dGMP + H2O <=> Deoxyguanosine + Orthophosphate (R01968, EC 3.1.3.5, 3.1.3.89). Catalysed by 5'-nucleotidase: 117289715, 117294475; 5'-deoxynucleotidase: 117301191; 5'-nucleotidase: 117295825, 117296289, 117296290, 117296482, 117297028.
* dGMP <=> dGDP. ATP + dGMP <=> ADP + dGDP (R02090, EC 2.7.4.8). Catalysed by guanylate kinase: 117291724.
* N6-Succino-2-amino-2'-deoxyadenylate => dZMP. N6-Succino-2-amino-2'-deoxyadenylate <=> dZMP + Fumarate (R12851, EC 4.3.2.2). Catalysed by adenylosuccinate lyase: 117292322.
* dZMP => dZDP. dZMP + ATP <=> dZDP + ADP (R12852, EC 2.7.4.8). Catalysed by guanylate kinase: 117291724.
* dZDP => dZTP. dZDP + ATP <=> dZTP + ADP (R12853, EC 2.7.4.6). Catalysed by nucleoside-diphosphate kinase: 117293671, 117298643, 117304582.
* Deoxyguanosine <=> Guanine. Deoxyguanosine + Orthophosphate <=> Guanine + 2-Deoxy-D-ribose 1-phosphate (R01969, EC 2.4.2.1). Catalysed by purine-nucleoside phosphorylase: 117289264, 117296014.
* GTP => GDP. GTP + H2O <=> GDP + Orthophosphate (R00335, EC 3.6.1.5). Catalysed by apyrase: 117294572, 117294667, 117294838, 117294881.
* GTP => GMP. GTP + H2O <=> GMP + Diphosphate (R00426, EC 3.6.1.9). Catalysed by ectonucleotide pyrophosphatase/phosphodiesterase family member 1/3: 117304603, 117304634, 117304801.
* Guanosine 3',5'-bis(diphosphate) <=> GDP. Guanosine 3',5'-bis(diphosphate) + H2O <=> GDP + Diphosphate (R00336, EC 3.1.7.2). Catalysed by guanosine-3',5'-bis(diphosphate) 3'-pyrophosphohydrolase: 117288341.
* GTP => 3',5'-Cyclic GMP. GTP <=> 3',5'-Cyclic GMP + Diphosphate (R00434, EC 4.6.1.1, 4.6.1.2). Catalysed by guanylate cyclase, other: 117305091; adenylate cyclase 2: 117289612; adenylate cyclase 3: 117300756; adenylate cyclase 5: 117300271; adenylate cyclase 9: 117294031; adenylate cyclase 10: 117287982; guanylate cyclase soluble subunit alpha: 117294011; guanylate cyclase soluble subunit beta: 117293890, 117298806, 117301585; guanylate cyclase 2F: 117298618; atrial natriuretic peptide receptor 1: 117287794, 117287902, 117287997, 117287999, 117288159, 117288358, 117288381, 117288396, 117288476, 117294711, 117299327; atrial natriuretic peptide receptor 2: 117297701.
* 3',5'-Cyclic GMP => GMP. 3',5'-Cyclic GMP + H2O <=> GMP (R01234, EC 3.1.4.17, 3.1.4.35). Catalysed by dual 3',5'-cyclic-AMP and -GMP phosphodiesterase 11: 117288449, 117303718; calcium/calmodulin-dependent 3',5'-cyclic nucleotide phosphodiesterase: 117291173; retinal rod rhodopsin-sensitive cGMP 3',5'-cyclic phosphodiesterase subunit delta: 117302152; high affinity cGMP-specific 3',5'-cyclic phosphodiesterase 9: 117301447, 117302667; cGMP-specific 3',5'-cyclic phosphodiesterase, invertebrate: 117294663; cAMP and cAMP-inhibited cGMP 3',5'-cyclic phosphodiesterase 10: 117296761, 117304383; cGMP-inhibited 3',5'-cyclic phosphodiesterase A: 117291490.
* GTP => P1,P4-Bis(5'-guanosyl) tetraphosphate. P1,P4-Bis(5'-guanosyl) tetraphosphate + H2O <=> GTP + GMP (R01232, EC 3.6.1.17). Catalysed by bis(5'-nucleosidyl)-tetraphosphatase: 117296073.
* P1,P3-Bis(5'-adenosyl) triphosphate => ADP. P1,P3-Bis(5'-adenosyl) triphosphate + H2O <=> ADP + AMP (R00187, EC 3.6.1.29). Catalysed by bis(5'-adenosyl)-triphosphatase: 117305727.
* ITP => IDP. ITP + H2O <=> IDP + Orthophosphate (R00719, EC 3.6.1.5). Catalysed by apyrase: 117294572, 117294667, 117294838, 117294881.
* IDP <=> ITP. ATP + IDP <=> ADP + ITP (R00722, EC 2.7.4.6). Catalysed by nucleoside-diphosphate kinase: 117293671, 117298643, 117304582; adenylate/nucleoside-diphosphate kinase: 117296483.
* ITP => IMP. ITP + H2O <=> IMP + Diphosphate (R00720, EC 3.6.1.66). Catalysed by XTP/dITP diphosphohydrolase: 117302969.
* IDP => IMP. IDP + H2O <=> IMP + Orthophosphate (R00961, EC 3.6.1.5, 3.6.1.6). Catalysed by apyrase: 117294572, 117294667, 117294838, 117294881; ectonucleoside triphosphate diphosphohydrolase 5/6: 117294352; soluble calcium-activated nucleotidase 1: 117293052; ectonucleoside triphosphate diphosphohydrolase 4: 117294989.
* ADP-ribose => D-Ribose 5-phosphate. ADP-ribose + H2O <=> AMP + D-Ribose 5-phosphate (R01054, EC 3.6.1.13, 3.6.1.53). Catalysed by manganese-dependent ADP-ribose/CDP-alcohol diphosphatase: 117292815; ADP-ribose diphosphatase / 8-oxo-dGDP phosphatase / ADP-D-ribose pyrophosphorylase: 117306816; ADP-ribose diphosphatase: 117290933.
* alpha-D-Ribose 1-phosphate <=> D-Ribose 5-phosphate (R01057, EC 5.4.2.2, 5.4.2.7). Catalysed by phosphoglucomutase: 117297501; phosphoglucomutase / phosphopentomutase: 117293653.
* P1,P4-Bis(5'-xanthosyl) tetraphosphate => XTP. P1,P4-Bis(5'-xanthosyl) tetraphosphate + H2O <=> XTP + Xanthosine 5'-phosphate (R02805, EC 3.6.1.17). Catalysed by bis(5'-nucleosidyl)-tetraphosphatase: 117296073.
* XTP => Xanthosine 5'-phosphate. XTP + H2O <=> Xanthosine 5'-phosphate + Diphosphate (R02720, EC 3.6.1.66). Catalysed by XTP/dITP diphosphohydrolase: 117302969.
* dIDP <=> dITP. ATP + dIDP <=> ADP + dITP (R03530, EC 2.7.4.6). Catalysed by nucleoside-diphosphate kinase: 117293671, 117298643, 117304582; adenylate/nucleoside-diphosphate kinase: 117296483.
* dITP => 2'-Deoxyinosine 5'-phosphate. dITP + H2O <=> 2'-Deoxyinosine 5'-phosphate + Diphosphate (R03531, EC 3.6.1.66). Catalysed by XTP/dITP diphosphohydrolase: 117302969.
* Sulfate => Adenylyl sulfate. ATP + Sulfate <=> Diphosphate + Adenylyl sulfate (R00529, EC 2.7.7.4). Catalysed by 3'-phosphoadenosine 5'-phosphosulfate synthase: 117303818.
* Adenylyl sulfate => 3'-Phosphoadenylyl sulfate. ATP + Adenylyl sulfate <=> ADP + 3'-Phosphoadenylyl sulfate (R00509, EC 2.7.1.25). Catalysed by 3'-phosphoadenosine 5'-phosphosulfate synthase: 117303818.

Modules complete in this genome:
* De novo purine biosynthesis, PRPP + glutamine => IMP (M00048)
* Adenine ribonucleotide biosynthesis, IMP => ADP,ATP (M00049)
* Guanine ribonucleotide biosynthesis, IMP => GDP,GTP (M00050)
* Deoxyribonucleotide biosynthesis, ADP/GDP/CDP/UDP => dATP/dGTP/dCTP/dUTP (M00053)
* PRPP biosynthesis, ribose-5P => PRPP (M00005)
* Purine degradation, xanthine => urea (M00546)
* Guanine ribonucleotide degradation, GMP => Urate (M00959)
* Adenine ribonucleotide degradation, AMP => Urate (M00958)
